Cytoskeleton organisation > microfilament network > actin organisation
Zostera marina, MapMan bin assignment (PLAZA 5.0)

Identifier: 20.2.3
Parent bin: Cytoskeleton organisation > microfilament network
Child terms with annotated genes: Cytoskeleton organisation > microfilament network > actin organisation > regulator protein (SCAB) (1); Cytoskeleton organisation > microfilament network > actin organisation > regulator protein (CAP1) (2); Cytoskeleton organisation > microfilament network > actin organisation > regulator protein (WALLIN) (1)

Cytoskeleton organisation > microfilament network > actin organisation > regulator protein (SCAB) (1):
Zosma01g27520

Cytoskeleton organisation > microfilament network > actin organisation > regulator protein (CAP1) (2):
Zosma04g03110, Zosma06g02590

Cytoskeleton organisation > microfilament network > actin organisation > regulator protein (WALLIN) (1):
- Zosma03g36710
